Organism: Mus musculus (translated from human by orthology)

Regulation collected from pathway and interaction resources:
- Signalling regulators without a cited paper, each activates [this gene product]: Cdk4, Clk2, Fgr [Wang]
- Binding partners, no direction known: Birc7 [HuRI, IntAct; PMID 25416956, 32296183]; Cby2 [HuRI, IntAct; PMID 27107012, 32296183]; Grpel1 [HuRI, IntAct; PMID 32296183]; Ikzf3 [HuRI, IntAct; PMID 25416956, 27107012, 31515488, 32296183]; Mkrn3 [HuRI, IntAct; PMID 27107012, 32296183]; Nfkbib [HPRD, NetPath, SPIKE, Wang; PMID 14743216, 17145710]; Nme1 [HPRD, HuRI, IntAct, SPIKE; PMID 16189514, 21988832, 25416956, 31515488, 32296183]; Polr1d [BioGRID, HINT, HPRD, HuRI, IntAct, Lit-BM-17, SPIKE; PMID 37222571, 33335104, 33558764, 33558766, 33674783, 33961781, 34671025, 34675218, 34887565, 35271311, 36271492, 37165065, 8955128, 16189514, 21988832, 25416956, 32296183]; Polr1e [BioGRID, HINT, HPRD, IntAct, Lit-BM-17, SPIKE; PMID 9254723, 15226435, 17353931, 33961781, 35271311]; Polr2j [HINT, HuRI, IntAct; PMID 33961781, 21988832, 25416956, 32296183]; Polr3g [HINT, InnateDB; PMID 33961781, 35271311, 19631370]; Smn1 [HuRI, IntAct; PMID 25416956, 32296183]; Tfip11 [HuRI, IntAct; PMID 27107012, 32296183]; Tnfaip1 [HuRI, IntAct; PMID 21988832, 25416956, 32296183]; Trim27 [HuRI, IntAct; PMID 25416956, 32296183]; Tsc22d4 [HuRI, IntAct; PMID 25416956, 32296183]; Wrn [HPRD, SPIKE; PMID 11971179]

Target: Polr1c
Identifier: P52432
Protein name: DNA-directed RNA polymerases I and III subunit RPAC1